Pyrimidine salvage in Cohaesibacter ES.047

Genome GCF_900215505.1 (Alphaproteobacteria); 8 of 11 orthologous groups present.

- Cdd, Cytidine deaminase (COG0295; EC 3.5.4.5): CPH65_RS10215 (WP_096173376.1, 144 aa)
- SsnA, Cytosine deaminase (COG0402; EC 3.5.4.1): CPH65_RS00385 (WP_197703929.1, 460 aa), CPH65_RS07800 (WP_096172969.1, 427 aa), CPH65_RS14610 (WP_096174386.1, 434 aa), CPH65_RS19330 (WP_096175366.1, 501 aa)
- Upp, Uracil phosphoribosyltransferase (COG0035; EC 2.4.2.9): CPH65_RS10250 (WP_096173383.1, 209 aa)
- Udk, Uridine kinase (COG0572; EC 2.7.1.48): CPH65_RS01780 (WP_157747449.1, 203 aa)
- DeoA, Thymidine phosphorylase (COG0213; EC 2.4.2.4): CPH65_RS10230 (WP_096173379.1, 436 aa)
- NrdA, Ribonucleotide reductase alpha subunit (COG0209; EC 1.17.4.1): CPH65_RS20465 (WP_096175554.1, 1230 aa)
- Tdk, Thymidine kinase (COG1435; EC 2.7.1.21): CPH65_RS10685 (WP_096173454.1, 212 aa)
- Udp, Uridine phosphorylase (COG2820; EC 2.4.2.3): CPH65_RS19355 (WP_096175370.1, 275 aa)
Not found in this genome: PyrR (COG2065), NrdB (COG0208), URH1 (COG1957)
